MapMan bin: RNA processing > pre-mRNA splicing > U2-type-intron-specific major spliceosome > U2 small nuclear ribonucleoprotein particle (snRNP) > snRNP-associated protein (SR140)
Species: Lactuca sativa
Database: MapMan bin assignment (PLAZA 5.0)
Identifier: 16.2.1.2.10
Parent bin: RNA processing > pre-mRNA splicing > U2-type-intron-specific major spliceosome > U2 small nuclear ribonucleoprotein particle (snRNP)

Genes assigned to this bin (1):
- Lsat_1_v5_gn_5_62020
